Nitrogen metabolism in Sphingobacterium paucimobilis HER1398
Subsystem of EMBL GEMs Sphingobacterium paucimobilis HER1398, a genome-scale metabolic model of Sphingobacterium paucimobilis HER1398. It holds 8 reactions and 3 genes.
The model file names no subsystems; reactions are grouped by the subsystem or pathway that their identifiers have in BiGG, VMH, KEGG or MetaCyc, so a group may be only a fragment of its pathway.

1. GLYCL 2 (GLYCL_2), EC 2.1.2.10
   CO2 + 5,10-Methylenetetrahydrofolate + NADH + Ammonium -> Glycine + NAD+ + 5,6,7,8-Tetrahydrofolate  (cytosol)
   Genes: WP_021069563.1

2. Carboxylic acid dissociation (H2CO3D)
   CO2 + H2O <-> Carbonic acid  (cytosol)
   Genes: WP_021068562.1

3. Nitrogenase (NIT1b)
   16 ATP + 16 H2O + 4 Ferredoxin (reduced form 4:2) + Nitrogen -> 16 ADP + 6 H+ + H2 + 2 Ammonium + 16 Phosphate + 4 Ferredoxin (oxidized form 4:2)  (cytosol)

4. Nitrate reductase (Ubiquinol-8) (NO3R1bpp)
   Ubiquinol-8 [cytosol] + Nitrate [periplasm] -> Ubiquinone-8 [cytosol] + H2O [periplasm] + Nitrite [periplasm]

5. Nitrite Reductase (Ubiquinole-8, periplasm) (NTRIR3pp)
   3 Ubiquinol-8 [cytosol] + 2 H+ [periplasm] + Nitrite [periplasm] -> 3 Ubiquinone-8 [cytosol] + 2 H2O [periplasm] + Ammonium [periplasm]

6. Nitrite Reductase (Menaquinole-8, periplasm) (NTRIR4pp)
   3 Menaquinol 8 [cytosol] + 2 H+ [periplasm] + Nitrite [periplasm] -> 3 Menaquinone 8 [cytosol] + 2 H2O [periplasm] + Ammonium [periplasm]

7. Nitric oxide dioxygenase (NODOx), EC 1.14.12.17
   NADH + 2 Nitric oxide + 2 O2 -> H+ + NAD+ + 2 Nitrate  (cytosol)
   Genes: WP_021070912.1

8. Nitric oxide dioxygenase (NODOy), EC 1.14.12.17
   NADPH + 2 Nitric oxide + 2 O2 -> H+ + NADP+ + 2 Nitrate  (cytosol)
   Genes: WP_021070912.1